Methylglyoxal Metabolism in Antarctobacter heliothermus DSM 11445
Subsystem of EMBL GEMs Antarctobacter heliothermus DSM 11445, a genome-scale metabolic model of Antarctobacter heliothermus DSM 11445. It holds 4 reactions and 7 genes.
The model file names no subsystems; reactions are grouped by the subsystem or pathway that their identifiers have in BiGG, VMH, KEGG or MetaCyc, so a group may be only a fragment of its pathway.

1. Methylglyoxal synthase (MGSA), EC 4.2.3.3
   Dihydroxyacetone phosphate → Methylglyoxal + Phosphate  (cytosol)
   Genes: WP_089279458.1 (can also be spontaneous)

2. Aldose reductase (methylglyoxal) (ALR2), EC 1.1.1.-
   H+ + Methylglyoxal + NADPH → Acetol + NADP+  (cytosol)
   Genes: WP_089277318.1 or WP_089277853.1 or WP_089280084.1

3. Lactoylglutathione lyase (LGTHL), EC 4.4.1.5
   Reduced glutathione + Methylglyoxal → (R)-S-Lactoylglutathione  (cytosol)
   Genes: WP_089276638.1 or WP_089278803.1

4. Hydroxyacylglutathione hydrolase (GLYOX), EC 3.1.2.6
   H2O + (R)-S-Lactoylglutathione → Reduced glutathione + H+ + D-Lactate  (cytosol)
   Genes: WP_089279980.1

Genes: WP_089277318.1, WP_089277853.1, WP_089280084.1, WP_089279980.1, WP_089276638.1, WP_089278803.1, WP_089279458.1